(R)-pantothenate biosynthesis in Pseudomonas azotoformans

Class: Cofactor biosynthesis. Proteins placed by automatic annotation (unreviewed entries).

Sub-pathway: (R)-pantoate from 3-methyl-2-oxobutanoate
Step 1 of 2: 3-methyl-2-oxobutanoate hydroxymethyltransferase (EC 2.1.2.11). Genes: panB (BLL37_26640, A0A1V2J619), panB (BLL37_04780, A0A1V2JV37)
  (6R)-5,10-methylene-5,6,7,8-tetrahydrofolate + 3-methyl-2-oxobutanoate + H2O = 2-dehydropantoate + (6S)-5,6,7,8-tetrahydrofolate [RHEA:11824]
Step 2 of 2: 2-dehydropantoate 2-reductase (EC 1.1.1.169). Genes: BLL37_28265 (A0A1V2J4T1), BLL37_09715 (A0A1V2JQM7), BLL37_01400 (A0A1V2JRE0)
  (R)-pantoate + NADP(+) = 2-dehydropantoate + NADPH + H(+) [RHEA:16233]

Sub-pathway: (R)-pantothenate from (R)-pantoate and beta-alanine
Step 1 of 1: pantoate--beta-alanine ligase (AMP-forming) (EC 6.3.2.1). Genes: panC (BLL37_26645, A0A1V2J626)
  (R)-pantoate + beta-alanine + ATP = (R)-pantothenate + AMP + diphosphate + H(+) [RHEA:10912]
